Organism: Pseudomonas floridensis. Proteins placed by automatic annotation (unreviewed entries).

Sub-pathway: (S)-dihydroorotate from bicarbonate
Step 1 of 3: carbamoyl-phosphate synthase (glutamine-hydrolyzing) (EC 6.3.5.5); glutaminase (EC 3.5.1.2). Genes: carA (BZK31_09315, A0A1X0N7T4)
  hydrogencarbonate + L-glutamine + 2 ATP + H2O = carbamoyl phosphate + L-glutamate + 2 ADP + phosphate + 2 H(+) [RHEA:18633]
  L-glutamine + H2O = L-glutamate + NH4(+) [RHEA:15889]
Step 1 of 3: carbamoyl-phosphate synthase (glutamine-hydrolyzing) (EC 6.3.5.5); carbamoyl-phosphate synthase (ammonia) (EC 6.3.4.16). Genes: carB (BZK31_09310, A0A1X0N7T5)
  hydrogencarbonate + L-glutamine + 2 ATP + H2O = carbamoyl phosphate + L-glutamate + 2 ADP + phosphate + 2 H(+) [RHEA:18633]
  hydrogencarbonate + NH4(+) + 2 ATP = carbamoyl phosphate + 2 ADP + phosphate + 2 H(+) [RHEA:18029]
Step 2 of 3: aspartate carbamoyltransferase (EC 2.1.3.2). Genes: pyrB (BZK31_08470, A0A1X0N877)
  carbamoyl phosphate + L-aspartate = N-carbamoyl-L-aspartate + phosphate + H(+) [RHEA:20013]
Step 3 of 3: dihydroorotase (EC 3.5.2.3). Genes: pyrC (BZK31_10805, A0A1X0N6S6)
  (S)-dihydroorotate + H2O = N-carbamoyl-L-aspartate + H(+) [RHEA:24296]

Sub-pathway: orotate from (S)-dihydroorotate (quinone route)
Step 1 of 1: dihydroorotate dehydrogenase (quinone) (EC 1.3.5.2). Genes: pyrD (BZK31_06850, A0A1X0N9T9)
  (S)-dihydroorotate + a quinone = orotate + a quinol [RHEA:30187]

Sub-pathway: UMP from orotate
Step 1 of 2: orotate phosphoribosyltransferase (EC 2.4.2.10). Genes: pyrE (BZK31_20900, A0A1X0N317)
  orotidine 5'-phosphate + diphosphate = orotate + 5-phospho-alpha-D-ribose 1-diphosphate [RHEA:10380]
Step 2 of 2: orotidine-5'-phosphate decarboxylase (EC 4.1.1.23). Genes: pyrF (BZK31_05790, A0A1X0N9G5)
  orotidine 5'-phosphate + H(+) = UMP + CO2 [RHEA:11596]

Pathway: UMP biosynthesis via de novo pathway (pyrimidine metabolism) in Pseudomonas floridensis.
